Pyruvate metabolism - Sphingomonas aliaeris
KEGG pathway sari00620
Organism: Sphingomonas aliaeris (Prokaryotes > Bacteria > Alphaproteobacteria > Sphingomonas)
The steps and any description are KEGG's general ones. This genome's genes are matched to them by orthology.
Class: Metabolism > Carbohydrate metabolism

Pyruvate oxidation, pyruvate => acetyl-CoA (module M00307, complete in this genome)
(1) Pyruvate + Thiamin diphosphate => 2-(alpha-Hydroxyethyl)thiamine diphosphate. Pyruvate + Thiamin diphosphate <=> 2-(alpha-Hydroxyethyl)thiamine diphosphate + CO2 (R00014, EC 1.2.4.1). Catalysed by pyruvate dehydrogenase E1 component subunit alpha: pdhA (H5J25_09805); pyruvate dehydrogenase E1 component subunit beta: H5J25_09800.
(2) 2-(alpha-Hydroxyethyl)thiamine diphosphate + Enzyme N6-(lipoyl)lysine <=> [Dihydrolipoyllysine-residue acetyltransferase] S-acetyldihydrolipoyllysine + Thiamin diphosphate (R03270, EC 1.2.4.1). Catalysed by pyruvate dehydrogenase E1 component subunit alpha: pdhA; pyruvate dehydrogenase E1 component subunit beta: H5J25_09800.
(3) [Dihydrolipoyllysine-residue acetyltransferase] S-acetyldihydrolipoyllysine <=> Acetyl-CoA + Enzyme N6-(dihydrolipoyl)lysine. Acetyl-CoA + Enzyme N6-(dihydrolipoyl)lysine <=> CoA + [Dihydrolipoyllysine-residue acetyltransferase] S-acetyldihydrolipoyllysine (R02569, EC 2.3.1.12). Catalysed by pyruvate dehydrogenase E2 component (dihydrolipoyllysine-residue acetyltransferase): H5J25_10820.
* Alternative to steps 1-3: Pyruvate => Acetyl-CoA. Pyruvate + CoA + NAD+ <=> Acetyl-CoA + CO2 + NADH + H+ (R00209, EC 1.2.1.104). Catalysed by pyruvate dehydrogenase E1 component subunit alpha: pdhA; pyruvate dehydrogenase E1 component subunit beta: H5J25_09800; dihydrolipoyl dehydrogenase: lpdA (H5J25_03675), lpdA (H5J25_10805); pyruvate dehydrogenase E2 component (dihydrolipoyllysine-residue acetyltransferase): H5J25_10820.
(4) Enzyme N6-(dihydrolipoyl)lysine <=> Enzyme N6-(lipoyl)lysine. Enzyme N6-(dihydrolipoyl)lysine + NAD+ <=> Enzyme N6-(lipoyl)lysine + NADH + H+ (R07618, EC 1.8.1.4). Catalysed by dihydrolipoyl dehydrogenase: lpdA.

CAM (Crassulacean acid metabolism), dark (module M00168, complete in this genome)
(1) Phosphoenolpyruvate + CO2 => Oxaloacetate. Orthophosphate + Oxaloacetate <=> H2O + Phosphoenolpyruvate + CO2 (R00345, EC 4.1.1.31). Catalysed by phosphoenolpyruvate carboxylase: ppc (H5J25_18120).
(2) Oxaloacetate <=> (S)-Malate. (S)-Malate + NAD+ <=> Oxaloacetate + NADH + H+ (R00342, EC 1.1.1.37). Catalysed by malate dehydrogenase: mdh (H5J25_03655).

CAM (Crassulacean acid metabolism), light (module M00169, complete in this genome)
(1) (S)-Malate <=> Pyruvate + CO2. (S)-Malate + NADP+ <=> Pyruvate + CO2 + NADPH + H+ (R00216, EC 1.1.1.40). Catalysed by malate dehydrogenase (oxaloacetate-decarboxylating)(NADP+): H5J25_01315.
(2) Pyruvate <=> Phosphoenolpyruvate. ATP + Pyruvate + Orthophosphate <=> AMP + Phosphoenolpyruvate + Diphosphate (R00206, EC 2.7.9.1). Catalysed by pyruvate, orthophosphate dikinase: H5J25_05445.

Further reactions
* Phosphoenolpyruvate => Pyruvate. ATP + Pyruvate <=> ADP + Phosphoenolpyruvate (R00200, EC 2.7.1.40). Catalysed by pyruvate kinase: pyk (H5J25_14360).
* Acetyl phosphate => Acetate. Acetyl phosphate + H2O <=> Acetate + Orthophosphate (R00317, EC 3.6.1.7). Catalysed by acylphosphatase: H5J25_09540.
* Acetate <=> Acetyl adenylate. ATP + Acetate <=> Diphosphate + Acetyl adenylate (R00316, EC 6.2.1.1). Catalysed by acetyl-CoA synthetase: acs (H5J25_08940).
* Acetyl adenylate <=> Acetyl-CoA. Acetyl adenylate + CoA <=> AMP + Acetyl-CoA (R00236, EC 6.2.1.1). Catalysed by acetyl-CoA synthetase: acs.
* Acetyl-CoA => Acetoacetyl-CoA. 2 Acetyl-CoA <=> CoA + Acetoacetyl-CoA (R00238, EC 2.3.1.9). Catalysed by acetyl-CoA C-acetyltransferase: H5J25_08020, H5J25_08390, H5J25_13145, H5J25_15980.
* Acetyl-CoA => Malonyl-CoA. ATP + Acetyl-CoA + HCO3- <=> ADP + Orthophosphate + Malonyl-CoA (R00742, EC 6.4.1.2). Catalysed by acetyl-CoA carboxylase carboxyl transferase subunit beta: H5J25_08685; acetyl-CoA carboxylase biotin carboxyl carrier protein: accB (H5J25_06225).
* Acetyl-CoA => alpha-Isopropylmalate. alpha-Isopropylmalate + CoA <=> Acetyl-CoA + 3-Methyl-2-oxobutanoic acid + H2O (R01213, EC 2.3.3.13). Catalysed by 2-isopropylmalate synthase: leuA (H5J25_11260).
* (R)-Lactate => Pyruvate. (R)-Lactate + 2 Ferricytochrome c <=> Pyruvate + 2 Ferrocytochrome c + 2 H+ (R00197, EC 1.1.2.4). Catalysed by D-lactate dehydrogenase (cytochrome): H5J25_00800.
* Oxaloacetate <=> Phosphoenolpyruvate. ATP + Oxaloacetate <=> ADP + Phosphoenolpyruvate + CO2 (R00341, EC 4.1.1.49). Catalysed by phosphoenolpyruvate carboxykinase (ATP): H5J25_09445.
* Phosphoenolpyruvate => Pyruvate. Nucleoside triphosphate + Pyruvate <=> NDP + Phosphoenolpyruvate (R02320, EC 2.7.1.40). Catalysed by pyruvate kinase: pyk.
* (S)-Malate <=> Fumarate. (S)-Malate <=> Fumarate + H2O (R01082, EC 4.2.1.2). Catalysed by fumarate hydratase, class I: H5J25_05050; fumarate hydratase, class II: fumC (H5J25_16085).
* (S)-Lactate => Pyruvate. (S)-Lactate + 2 Ferricytochrome c <=> Pyruvate + 2 Ferrocytochrome c + 2 H+ (R00196, EC 1.1.2.3). Catalysed by L-lactate dehydrogenase (cytochrome): lldD (H5J25_00320), H5J25_16340.
* (S)-Lactate => Acetate. (S)-Lactate + Oxygen <=> Acetate + CO2 + H2O (R00319, EC 1.13.12.4). Catalysed by lactate 2-monooxygenase: H5J25_03190.
* Ethanol <=> Acetaldehyde. Ethanol + NADP+ <=> Acetaldehyde + NADPH + H+ (R00746, EC 1.1.1.2). Catalysed by alcohol dehydrogenase (NADP+): H5J25_19800.
* Acetaldehyde <=> Acetate. Acetaldehyde + NAD+ + H2O <=> Acetate + NADH + H+ (R00710, EC 1.2.1.3). Catalysed by aldehyde dehydrogenase (NAD+): H5J25_08120.
* Acetaldehyde <=> Acetate. Acetaldehyde + NADP+ + H2O <=> Acetate + NADPH + H+ (R00711, EC 1.2.1.-). Catalysed by aldehyde dehydrogenase: H5J25_01610.
* Ethanol <=> Acetaldehyde. Ethanol + NAD+ <=> Acetaldehyde + NADH + H+ (R00754, EC 1.1.1.1). Catalysed by S-(hydroxymethyl)glutathione dehydrogenase / alcohol dehydrogenase: H5J25_11780, H5J25_14065, H5J25_20335.
* (R)-S-Lactoylglutathione => (R)-Lactate. (R)-S-Lactoylglutathione + H2O <=> Glutathione + (R)-Lactate (R01736, EC 3.1.2.6). Catalysed by hydroxyacylglutathione hydrolase: gloB (H5J25_01245), H5J25_17410.
* (R)-S-Lactoylglutathione <=> Methylglyoxal. (R)-S-Lactoylglutathione <=> Glutathione + Methylglyoxal (R02530, EC 4.4.1.5). Catalysed by lactoylglutathione lyase: H5J25_01255.
* Ethanol <=> Acetaldehyde. Ethanol + 2 Ferricytochrome c <=> 2 Ferrocytochrome c + Acetaldehyde + 2 H+ (R05198, EC 1.1.2.8). Catalysed by alcohol dehydrogenase (cytochrome c): H5J25_01635.

Modules complete in this genome
* CAM (Crassulacean acid metabolism), dark (M00168)
* Pyruvate oxidation, pyruvate => acetyl-CoA (M00307)
* CAM (Crassulacean acid metabolism), light (M00169)
